# beta-Lactam resistance - Nocardia yamanashiensis
KEGG pathway nya01501
Organism: Nocardia yamanashiensis (Prokaryotes > Bacteria > Actinomycetota > Nocardia)
Projected from a reference pathway through KEGG orthologs, so not all of it need apply to this organism.
Class: Human Diseases > Drug resistance: antimicrobial

## Interactions and regulation (reference wiring, genes placed by orthology)
- Key: -> activation, -| inhibition, => induced expression, =| repressed expression, --- binding, -+- dissociation, ..> indirect effect, -/- lost interaction, ... state change.
- bla/LTV02_16380 [penP] -| beta-Lactam antibiotics
- beta-Lactam antibiotics -| LTV02_34485 [ftsI]
- beta-Lactam antibiotics -> LTV02_29580 [oppA] group (LTV02_29580 [oppA], LTV02_29575 [oppB], LTV02_29570 [oppC], LTV02_29565 [oppF]) (indirect effect)
- beta-Lactam antibiotics -> LTV02_14160 [blaR1]
- LTV02_14160 [blaR1] -| LTV02_14155 [blaI]/LTV02_07090 [blaI]
- LTV02_14155 [blaI]/LTV02_07090 [blaI] =| bla/LTV02_16380 [penP]
- LTV02_29580 [oppA] group -> LTV02_32850 [nagZ] (indirect effect)
- LTV02_32850 [nagZ] -| LTV02_14155 [blaI]/LTV02_07090 [blaI] (indirect effect)

## Genes
- LTV02_32850: glycoside hydrolase family 3 protein [K01207; EC 3.2.1.52]
- LTV02_29580: ABC transporter substrate-binding protein [K15580]
- LTV02_29575: ABC transporter permease [K15581]
- LTV02_29570: ABC transporter permease [K15582]
- LTV02_29565: ABC transporter ATP-binding protein [K10823, K15583]
- LTV02_14160: M56 family metallopeptidase [K02172]
- LTV02_14155: BlaI/MecI/CopY family transcriptional regulator [K02171]
- LTV02_07090: BlaI/MecI/CopY family transcriptional regulator [K02171]
- bla (LTV02_35210): class A beta-lactamase [K17836; EC 3.5.2.6]
- bla (LTV02_16370): class A beta-lactamase [K17836; EC 3.5.2.6]
- LTV02_16380: class A beta-lactamase-related serine hydrolase [K17836; EC 3.5.2.6]
- LTV02_34485: penicillin-binding protein 2 [K03587; EC 3.4.16.4]

## Modules complete in this genome
- beta-Lactam resistance, Bla system (M00627)
